Organism: Ananas comosus
Source: MapMan bin assignment (PLAZA 5.0)

Genes assigned to this bin (6):
Aco004178 Aco005501 Aco010690 Aco014879 LOC109719021 LOC109720159

MapMan bin: Chromatin organisation > post-translational histone modification > histone lysine methylation > class-III histone methyltransferase (Trithorax)
Identifier: 12.3.3.4
Parent bin: Chromatin organisation > post-translational histone modification > histone lysine methylation
